Organism: Botrytis porri. Proteins placed by automatic annotation (unreviewed entries).

Other members. Genes: BPOR_0672g00030 (A0A4Z1KB36), BPOR_0492g00130 (A0A4Z1KGA2), BPOR_0324g00040 (A0A4Z1KQK2), BPOR_0014g00110 (A0A4Z1L579)

Pathway: oxidative phosphorylation (energy metabolism) in Botrytis porri.
